Organism: Actinocorallia herbida. Proteins placed by automatic annotation (unreviewed entries).

Sub-pathway: CoA from (R)-pantothenate
Step 1 of 5: pantothenate kinase (EC 2.7.1.33). Genes: coaX (EDD29_8084, A0A3N1DA29), coaA (EDD29_9001, A0A3N1DDI6)
  (R)-pantothenate + ATP = (R)-4'-phosphopantothenate + ADP + H(+) [RHEA:16373]
Step 3 of 5: phosphopantothenoylcysteine decarboxylase (EC 4.1.1.36); phosphopantothenate--cysteine ligase (CTP) (EC 6.3.2.5). Genes: coaBC (EDD29_1415, A0A3N1CRS6)
  N-[(R)-4-phosphopantothenoyl]-L-cysteine + H(+) = (R)-4'-phosphopantetheine + CO2 [RHEA:16793]
  (R)-4'-phosphopantothenate + L-cysteine + CTP = N-[(R)-4-phosphopantothenoyl]-L-cysteine + CMP + diphosphate + H(+) [RHEA:19397]
Step 4 of 5: pantetheine-phosphate adenylyltransferase (EC 2.7.7.3). Genes: coaD (EDD29_0880, A0A3N1CPX6)
  (R)-4'-phosphopantetheine + ATP + H(+) = 3'-dephospho-CoA + diphosphate [RHEA:19801]
Step 5 of 5: dephospho-CoA kinase (EC 2.7.1.24). Genes: coaE (EDD29_1542, A0A3N1CRT8)
  3'-dephospho-CoA + ATP = ADP + CoA + H(+) [RHEA:18245]

Pathway: coenzyme A biosynthesis (cofactor biosynthesis) in Actinocorallia herbida.
